# Vesicle trafficking > exocytic trafficking > secretory vesicle trafficking > ECHIDNA-YIP trafficking complex > component YIP5

Organism: Zea mays
Source: MapMan bin assignment (MapMan store resource 537)

Genes assigned to this bin (1):
- LOC100193527 (uncharacterized LOC100193527)

Identifier: 22.4.3.2.3
Parent bin: Vesicle trafficking > exocytic trafficking > secretory vesicle trafficking > ECHIDNA-YIP trafficking complex
